Thiamine diphosphate biosynthesis in Sporothrix brasiliensis 5110

Class: Cofactor biosynthesis. Proteins placed by automatic annotation (unreviewed entries).

Sub-pathway: thiamine diphosphate from thiamine
Step 1 of 1: thiamine diphosphokinase (EC 2.7.6.2). Genes: SPBR_03012 (A0A0C2IU58)
  thiamine + ATP = thiamine diphosphate + AMP + H(+) [RHEA:11576]

Sub-pathway: thiamine phosphate from 4-amino-2-methyl-5-diphosphomethylpyrimidine and 4-methyl-5-(2-phosphoethyl)-thiazole
Step 1 of 1: thiamine phosphate synthase (EC 2.5.1.3); hydroxyethylthiazole kinase (EC 2.7.1.50). Genes: SPBR_00438 (A0A0C2FI08)
  2-(2-carboxy-4-methylthiazol-5-yl)ethyl phosphate + 4-amino-2-methyl-5-(diphosphooxymethyl)pyrimidine + 2 H(+) = thiamine phosphate + CO2 + diphosphate [RHEA:47848]
  2-[(2R,5Z)-2-carboxy-4-methylthiazol-5(2H)-ylidene]ethyl phosphate + 4-amino-2-methyl-5-(diphosphooxymethyl)pyrimidine + 2 H(+) = thiamine phosphate + CO2 + diphosphate [RHEA:47844]
  4-methyl-5-(2-phosphooxyethyl)-thiazole + 4-amino-2-methyl-5-(diphosphooxymethyl)pyrimidine + H(+) = thiamine phosphate + diphosphate [RHEA:22328]
  5-(2-hydroxyethyl)-4-methylthiazole + ATP = 4-methyl-5-(2-phosphooxyethyl)-thiazole + ADP + H(+) [RHEA:24212]

Not placed at a step:
Member. Genes: SPBR_01891 (A0A0C2FLL7), SPBR_07803 (A0A0C2IP72)
  N(6)-(pyridoxal phosphate)-L-lysyl-[4-amino-5-hydroxymethyl-2-methylpyrimidine phosphate synthase] + L-histidyl-[4-amino-5-hydroxymethyl-2-methylpyrimidine phosphate synthase] + 2 Fe(3+) + 4 H2O = L-lysyl-[4-amino-5-hydroxymethyl-2-methylpyrimidine phosphate synthase] + (2S)-2-amino-5-hydroxy-4-oxopentanoyl-[4-amino-5-hydroxymethyl-2-methylpyrimidine phosphate synthase] + 4-amino-2-methyl-5-(phosphooxymethyl)pyrimidine + 3-oxopropanoate + 2 Fe(2+) + 2 H(+) [RHEA:65756]
